# Phototransduction - fly - Teleopsis dalmanni (Malaysian stalk-eyed fly)
KEGG pathway tda04745
Organism: Teleopsis dalmanni (Malaysian stalk-eyed fly) (Eukaryotes > Animals > Insects > Diptera)
Projected from a reference pathway through KEGG orthologs, so not all of it need apply to this organism.
Class: Organismal Systems > Sensory system

Phototransduction is the process that converts the signal of light (photons) into a change of membrane potential in photoreceptor cells. Drosophila visual signaling is initiated with the activation of rhodopsin by light. Rhodopsin is composed of a protein, opsin, covalently linked to a chromophore, 3-hydroxy-11-cis-retinal. Upon absorption of a light photon the chromophore is isomerized from the 11-cis to the all-trans configuration which induces a structural change that activates the opsin. This photoconversion activates heterotrimeric Gq protein via GTP-GDP exchange, releasing the G(alpha)q subunit. G(alpha)q activates PLC, generating InsP3 and DAG from PIP2. DAG may further release polyunsaturated fatty acids (PUFAs) via action of DAG lipase. This reaction leads to the opening of cation-selective channels (trp and trpl genes) and causes the depolarization of the photoreceptor cells. The transduction proteins rhodopsin, G(alpha)q, PLC, PKC, TRP, and TRPL are coordinated by a polymer of INAD scaffold proteins.

Interactions and regulation (reference wiring, genes placed by orthology):
  Trpgamma/119680309 [TRPC4]/119683915 [TRPC4] binds 119675167 [INAD]/119678319 [INAD].
  119675167 [INAD]/119678319 [INAD] binds Eip63F-1 group (Eip63F-1, 119661949 [CALM], 119661957 [CALM], 119662110 [CALM], 119662146 [CALM], 119662482 [CALM], 119667195 [CALM], 119668846 [CALM], 119674545 [CALM], 119674547 [CALM], 119675366 [CALM], 119677352 [CALM], 119677704 [CALM], 119678802 [CALM], 119679248 [CALM], 119679437 [CALM], 119679492 [CALM], 119679557 [CALM], 119682619 [CALM], 119682665 [CALM], 119682727 [CALM], 119682864 [CALM], 119682865 [CALM], 119683833 [CALM], 119683834 [CALM], 119685104 [CALM], 119687473 [CALM], 119687485 [CALM], 119687490 [CALM], 119687503 [CALM], 119687504 [CALM], 119687855 [CALM], 119688188 [CALM], 119688195 [CALM], 119688197 [CALM], 119688201 [CALM], 119688327 [CALM], 119689134 [CALM], 119689359 [CALM], 119689618 [CALM], 119689863 [CALM], 119689868 [CALM], 119689952 [CALM], 119690229 [CALM]) and trpl.
  Eip63F-1 group binds ninaC.
  ninaC binds 119662164 [ACTB_G1] group (119662164 [ACTB_G1], 119670428 [ACTB_G1], 119670796 [ACTB_G1], 119678167 [ACTB_G1], 119683855 [ACTB_G1], 119685529 [ACTB_G1], 119685533 [ACTB_G1]).
  norpA/Plc21C binds 119675167 [INAD]/119678319 [INAD].
  Pkc53E group (Pkc53E, 119663811 [PRKCA], 119680941 [PRKCA], 119681281 [PRKCA], 119681782 [PRKCA]) binds 119675167 [INAD]/119678319 [INAD].
  Arr2 binds ninaC.
  CaMKII/119677224 [CAMK2]/119680747 [CAMK2] inhibits Arr2 by phosphorylation.
  Arr2 inhibits ninaE/119681816 [NINAE].
  ninaE/119681816 [NINAE] activates Gbeta76C/Ggamma30A/119678691 [GNAQ].
  Gbeta76C/Ggamma30A/119678691 [GNAQ] activates norpA/Plc21C.
  norpA/Plc21C activates Diacylglycerol and D-myo-Inositol 1,4,5-trisphosphate.
  Diacylglycerol activates Pkc53E group.
  Pkc53E group activates Trpgamma/119680309 [TRPC4]/119683915 [TRPC4] by phosphorylation.
  D-myo-Inositol 1,4,5-trisphosphate activates Itpr.
  Arachidonate activates Trpgamma/119680309 [TRPC4]/119683915 [TRPC4].
  Calcium cation activates Pkc53E group.
  Gprk1 inhibits ninaE/119681816 [NINAE] by phosphorylation.
  Calcium cation binds Eip63F-1 group.
  Arr2 changes state to Arr2.
  Calcium cation acts indirectly on Trpgamma/119680309 [TRPC4]/119683915 [TRPC4].
  119672372 [PPEF] activates ninaE/119681816 [NINAE] by dephosphorylation.
  ninaE/119681816 [NINAE] binds (3R)-11-cis-3-Hydroxyretinal/(3S)-11-cis-3-Hydroxyretinal.
  Gprk1 inhibits ninaE/119681816 [NINAE].
  ninaE/119681816 [NINAE] binds (3R)-all-trans-3-Hydroxyretinal/(3S)-all-trans-3-Hydroxyretinal.

Genes:
  ninaE (119681182): opsin Rh1 [K13802]
  119681816: opsin Rh1 [K13802]
  119678691: G protein alpha q subunit isoform X1 [K04634]
  Gbeta76C (119671173): guanine nucleotide-binding protein subunit beta-2 [K07972]
  Ggamma30A (119687641): guanine nucleotide-binding protein subunit gamma-e [K04547]
  norpA (119669992): 1-phosphatidylinositol 4,5-bisphosphate phosphodiesterase isoform X1 [K05858; EC 3.1.4.11]
  Plc21C (119688125): 1-phosphatidylinositol 4,5-bisphosphate phosphodiesterase classes I and II isoform X1 [K05858; EC 3.1.4.11]
  119680309: transient receptor potential protein-like [K04967]
  119683915: transient receptor potential protein-like [K04967]
  Trpgamma (119689264): transient receptor potential-gamma protein [K04967]
  trpl (119681953): transient-receptor-potential-like protein [K13803]
  119675167: inactivation-no-after-potential D protein-like [K13804]
  119678319: inactivation-no-after-potential D protein-like [K13804]
  119663811: protein kinase C, eye isozyme-like [K02677; EC 2.7.11.13]
  119680941: protein kinase C, eye isozyme-like [K02677; EC 2.7.11.13]
  Pkc53E (119681222): protein kinase C, brain isozyme [K02677; EC 2.7.11.13]
  119681281: protein kinase C, brain isozyme [K02677; EC 2.7.11.13]
  119681782: protein kinase C, eye isozyme-like [K02677; EC 2.7.11.13]
  119661949: calmodulin-A-like [K02183]
  119661957: neo-calmodulin-like [K02183]
  119662110: neo-calmodulin-like [K02183]
  119662146: calmodulin-A-like [K02183]
  119662482: calmodulin-beta-like [K02183]
  119667195: putative calmodulin-3 [K02183]
  119668846: calcium-binding protein E63-1-like [K02183]
  Eip63F-1 (119669045): calcium-binding protein E63-1 isoform X1 [K02183]
  119674545: calmodulin-like [K02183]
  119674547: calmodulin-alpha-like [K02183]
  119675366: putative calmodulin-3 [K02183]
  119677352: calmodulin-A-like [K02183]
  119677704: calmodulin-beta-like [K02183]
  119678802: calmodulin-like [K02183]
  119679248: calmodulin-A-like [K02183]
  119679437: calmodulin-like isoform X1 [K02183]
  119679492: calmodulin-beta-like [K02183]
  119679557: calmodulin-A-like [K02183]
  119682619: calmodulin-A-like [K02183]
  119682665: calmodulin-alpha-like [K02183]
  119682727: calmodulin-like [K02183]
  119682864: neo-calmodulin-like [K02183]
  119682865: neo-calmodulin-like [K02183]
  119683833: neo-calmodulin-like [K02183]
  119683834: calmodulin-A-like [K02183]
  119685104: calmodulin [K02183]
  119687473: calmodulin-like [K02183]
  119687485: calmodulin-beta-like [K02183]
  119687490: calmodulin-like [K02183]
  119687503: calmodulin-like [K02183]
  119687504: calmodulin-like [K02183]
  119687855: calmodulin-beta-like [K02183]
  119688188: calmodulin-like [K02183]
  119688195: calmodulin-like [K02183]
  119688197: neo-calmodulin-like [K02183]
  119688201: neo-calmodulin-like [K02183]
  119688327: calmodulin-like [K02183]
  119689134: neo-calmodulin-like [K02183]
  119689359: neo-calmodulin-like [K02183]
  119689618: calmodulin-like [K02183]
  119689863: calmodulin-alpha-like [K02183]
  119689868: neo-calmodulin-like [K02183]
  119689952: calmodulin-related protein 97A-like [K02183]
  119690229: calmodulin-like [K02183]
  ninaC (119687314): neither inactivation nor afterpotential protein C isoform X1 [K08834; EC 2.7.11.1]
  119662164: actin-5C-like [K05692]
  119670428: actin-5, muscle-specific [K05692]
  119670796: actin-5C [K05692]
  119678167: actin-87E [K05692]
  119683855: actin-57B [K05692]
  119685529: actin, indirect flight muscle [K05692]
  119685533: actin, indirect flight muscle [K05692]
  Arr2 (119670036): phosrestin-1 [K13805]
  Itpr (119682515): inositol 1,4,5-trisphosphate receptor [K04958]
  Gprk1 (119679904): G protein-coupled receptor kinase 1 [K00910; EC 2.7.11.15]
  119677224: calcium/calmodulin-dependent protein kinase type II alpha chain-like [K04515; EC 2.7.11.17]
  119680747: calcium/calmodulin-dependent protein kinase type II alpha chain-like [K04515; EC 2.7.11.17]
  CaMKII (119680779): calcium/calmodulin-dependent protein kinase type II alpha chain isoform X1 [K04515; EC 2.7.11.17]
  inaE (119671861): diacylglycerol lipase-alpha isoform X1 [K13806; EC 3.1.1.116]
  119672372: serine/threonine-protein phosphatase rdgC-like [K13807; EC 3.1.3.16]
